One subsystem of 2817478.3 (emmamglass/ProbioticsAndWomensHealth), a genome-scale metabolic model of Bacillus hominis: 10 reactions and 22 genes.
The model file names no subsystems; reactions are grouped by the subsystem or pathway that their identifiers have in BiGG, VMH, KEGG or MetaCyc, so a group may be only a fragment of its pathway.
Identifiers like bal:BACI_c27950 are KEGG genes, often of other species, which seem to stand in for this genome's matching genes.

- 2-Chloroethanal + H2O + NAD ⇌ Chloroacetic acid + NADH + 2 H+ in the cytosol. Chloroacetaldehyde:NAD+ oxidoreductase (EC 1.2.1.-, 1.2.1.3), encoded by bal:BACI_c27950 or bcr:BCAH187_A3572 or btro:FJR70_05010 or btro:FJR70_28700 or bcr:BCAH187_A3579 or sld:T261_0279.
- Ethyne + H2O + ATP + H+ + Reducedferredoxin ⇌ Ethylene + ADP + Phosphate + Oxidizedferredoxin in the cytosol. Reduced Ferredoxin:Acetylene Oxidoreductase (Atp-Hydrolysing) (EC 1.18.6.1), encoded by mfe:Mefer_1138 or mae:Maeo_1224 or mvn:Mevan_1152.
- PCE + H+ ⇌ TCE + Cl- in the cytosol. rxn03790 (EC 1.97.1.8), encoded by shal:SHALO_1495.
- H+ + TCE ⇌ cis-1,2-Dichloroethene + Cl- in the cytosol. rxn03792 (EC 1.97.1.8), encoded by shal:SHALO_1495.
- H+ + TCE ⇌ trans-1,2-Dichloroethene + Cl- in the cytosol. rxn03791 (EC 1.97.1.8), encoded by shal:SHALO_1495.
- cis-1,3-Dichloropropene + H2O ⇌ H+ + Cl- + cis-3-Chloro-2-propene-1-ol in the cytosol. cis-1,3-Dichloropropene chlorohydrolase (EC 3.8.1.5), encoded by sje:AAV35_006680.
- Dutch liquid + H2O ⇌ 2-Chloroethanol + H+ + Cl- in the cytosol. 1,2-Dichloroethane halidohydrolase (EC 3.8.1.5), encoded by sje:AAV35_006680.
- trans-1,3-Dichloropropene + H2O ⇌ trans-3-Chloro-2-propene-1-ol + H+ + Cl- in the cytosol. trans-1,3-Dichloropropene chlorohydrolase (EC 3.8.1.5), encoded by sje:AAV35_006680.
- cis-3-Chloro-2-propene-1-ol + NAD ⇌ NADH + H+ + cis-3-Chloroallyl aldehyde in the cytosol. cis-3-Chloro-2-propene-1-ol:NAD+ oxidoreductase (EC 1.1.1.1), encoded by bmyo:BG05_3810 or bwe:BcerKBAB4_2089 or lfu:HR49_11570 or bcb:BCB4264_A3507 or bww:bwei_0568 or bcr:BCAH187_C0241 or reh:H16_B1699 or bpe:BP0777 or bcr:BCAH187_A3528 or bcef:BcrFT9_02038 or btk:BT9727_0165.
- cis-3-Chloroallyl aldehyde + H2O → cis-3-Chloroacrylic acid + 3 H+ in the cytosol. rxn06890 (EC 1.2.1.3), encoded by bal:BACI_c27950 or bcr:BCAH187_A3572 or btro:FJR70_05010 or btro:FJR70_28700 or bcr:BCAH187_A3579 or sld:T261_0279.

Genes: bal:BACI_c27950, bcr:BCAH187_A3572, btro:FJR70_05010, btro:FJR70_28700, bcr:BCAH187_A3579, sld:T261_0279, mfe:Mefer_1138, mae:Maeo_1224, mvn:Mevan_1152, bmyo:BG05_3810, bwe:BcerKBAB4_2089, lfu:HR49_11570, bcb:BCB4264_A3507, bww:bwei_0568, bcr:BCAH187_C0241, reh:H16_B1699, bpe:BP0777, bcr:BCAH187_A3528, bcef:BcrFT9_02038, btk:BT9727_0165, shal:SHALO_1495, sje:AAV35_006680

Subsystem: Chloroalkane and chloroalkene degradation